MapMan bin: Photosynthesis > photophosphorylation > ATP synthase complex > membrane CF0 subcomplex
Species: Sequoiadendron giganteum
Database: MapMan bin assignment (PLAZA 5.0)
Identifier: 1.1.9.1
Parent bin: Photosynthesis > photophosphorylation > ATP synthase complex
Child terms with annotated genes: Photosynthesis > photophosphorylation > ATP synthase complex > membrane CF0 subcomplex > subunit a (9); Photosynthesis > photophosphorylation > ATP synthase complex > membrane CF0 subcomplex > subunit b (3); Photosynthesis > photophosphorylation > ATP synthase complex > membrane CF0 subcomplex > subunit b_ (1)

Photosynthesis > photophosphorylation > ATP synthase complex > membrane CF0 subcomplex > subunit a (9):
SEGI_00749, SEGI_01684, SEGI_02904, SEGI_03518, SEGI_24812, SEGI_26801, SEGI_31125, SEGI_31181, SEGI_36364

Photosynthesis > photophosphorylation > ATP synthase complex > membrane CF0 subcomplex > subunit b (3):
SEGI_04828, SEGI_17353, SEGI_35208

Photosynthesis > photophosphorylation > ATP synthase complex > membrane CF0 subcomplex > subunit b_ (1):
SEGI_36293
